Cronobacter sakazakii ES15

Carbohydrate-active enzymes of this genome, by CAZy family (locus or protein name [GenBank protein]).
Taxonomy ID: 1138308
Lineage: cellular organisms; Bacteria; Pseudomonadati; Pseudomonadota; Gammaproteobacteria; Enterobacterales; Enterobacteriaceae; Cronobacter; Cronobacter sakazakii
Glycoside Hydrolases (GH) in 63 proteins; GlycosylTransferases (GT) in 43 proteins; Polysaccharide Lyases (PL) in 1 proteins; Carbohydrate Esterases (CE) in 3 proteins; Carbohydrate-Binding Modules (CBM) in 9 proteins

GH1
  ES15_2640 [AFK00214.1]
  ES15_2641 [AFK00215.1]
  ES15_3378 [AFK00952.1]
  ES15_0702 (BglA) [AFJ98275.1]
  ES15_0734 (BglB) [AFJ98307.1]
  ES15_2174 [AFJ99747.1]
GH2
  ES15_1981 (Manb2) [AFJ99554.1]
  ES15_3067 (LacZ) [AFK00641.1]
GH3
  ES15_1350 (Bglx1) [AFJ98923.1]
  ES15_2255 (Bglx2) [AFJ99828.1]
  ES15_2379 (NagZ) [AFJ99952.1]
GH4
  ES15_3859 (Glva2) [AFK01433.1]
  ES15_2263 (CelF) [AFJ99836.1]
  ES15_1006 (Glva1) [AFJ98579.1]
GH13
  ES15_0558 (TreC) [AFJ98131.1]
  ES15_2781 [AFK00355.1]
  ES15_2780 (Malz2) [AFK00354.1]
  ES15_0127 (AmyA) [AFJ97700.1]
  ES15_1829 [AFJ99402.1]
  ES15_2044 [AFJ99617.1]
GH15
  ES15_3046 (fragment) [AFK00620.1]
  ES15_3047 (fragment) [AFK00621.1]
GH18
  ES15_3297 [AFK00871.1]
GH19
  ES15_1265 [AFJ98838.1]
GH19+CBM73
  ES15_3145 [AFK00719.1]
GH20
  ES15_2737 [AFK00311.1]
GH23
  ES15_0603 (MltC) [AFJ98176.1]
  ES15_0976 [AFJ98549.1]
  ES15_3325 [AFK00899.1]
  ES15_1707 (MltE) [AFJ99280.1]
GH23+CBM50+CBM50
  ES15_3124 (MltD) [AFK00698.1]
GH24
  ES15_0882 [AFJ98455.1]
GH31
  ES15_0125 (YicI) [AFJ97698.1]
  ES15_0033 (YihQ) [AFJ97606.1]
  ES15_2610 (Malz1) [AFK00184.1]
GH32
  ES15_3485 [AFK01059.1]
GH36
  ES15_3767 (RafA) [AFK01341.1]
GH37
  ES15_1711 (Trea1) [AFJ99284.1]
  ES15_1980 (Trea2) [AFJ99553.1]
GH38
  ES15_3284 [AFK00858.1]
  ES15_2698 (MngB) (fragment) [AFK00272.1]
GH42
  ES15_3388 (GalO) [AFK00962.1]
GH43
  ES15_3212 [AFK00786.1]
GH51
  ES15_2095 (AbfA) [AFJ99668.1]
GH53
  ES15_3389 [AFK00963.1]
GH65
  ES15_1836 (YcjT) [AFJ99409.1]
GH73
  ES15_0128 [AFJ97701.1]
  ES15_2407 (FlgJ) [AFJ99980.1]
GH77
  ES15_0253 (MalQ) [AFJ97826.1]
GH88
  ES15_2575 [AFK00149.1]
GH102
  ES15_0759 (MltA) [AFJ98332.1]
GH103
  ES15_0823 (MltB) [AFJ98396.1]
GH105
  ES15_1573 [AFJ99146.1]
GH108
  ES15_3299 [AFK00873.1]
GH127
  ES15_3783 [AFK01357.1]
GH154
  ES15_2573 [AFK00147.1]
GH186
  ES15_2438 [AFK00012.1]
  ES15_1900 [AFJ99473.1]
GHnc
  ES15_3856 [AFK01430.1]
  ES15_2389 [AFJ99962.1]
GT1
  ES15_0620 (CrtX) [AFJ98193.1]
GT2
  ES15_0076 [AFJ97649.1]
  ES15_1397 [AFJ98970.1]
  ES15_0072 (Waae1) [AFJ97645.1]
  ES15_1401 (WcaE) [AFJ98974.1]
  ES15_0113 [AFJ97686.1]
  ES15_0086 [AFJ97659.1]
  ES15_1423 [AFJ98996.1]
  ES15_1427 (fragment) [AFJ99000.1]
  ES15_1693 [AFJ99266.1]
  ES15_1987 (fragment) [AFJ99560.1]
  ES15_2437 (MdoH) [AFK00011.1]
  ES15_1988 [AFJ99561.1]
  ES15_3332 [AFK00906.1]
GT4
  ES15_0078 [AFJ97651.1]
  ES15_1399 (WcaC) [AFJ98972.1]
  ES15_1412 [AFJ98985.1]
  ES15_0079 (WaaG) [AFJ97652.1]
  ES15_1406 (WcaI) [AFJ98979.1]
GT5
  ES15_0243 (GlgA) [AFJ97816.1]
GT9
  ES15_0080 (WaaQ) [AFJ97653.1]
  ES15_0082 (WaaF) [AFJ97655.1]
  ES15_0081 (WaaC) [AFJ97654.1]
GT19
  ES15_3149 (LpxB) [AFK00723.1]
GT20
  ES15_1551 (OtsA) [AFJ99124.1]
GT26
  ES15_3690 (RffM) [AFK01264.1]
GT28
  ES15_3232 [AFK00806.1]
GT30
  ES15_0073 (fragment) [AFJ97646.1]
GT35
  ES15_0252 (Glgp2) [AFJ97825.1]
  ES15_0244 (Glgp1) [AFJ97817.1]
GT41
  ES15_1518 [AFJ99091.1]
GT51
  ES15_0273 (MrcA) [AFJ97846.1]
  ES15_3179 (MrcB) [AFK00753.1]
  ES15_3551 (MtgA) [AFK01125.1]
  ES15_1009 (PbpC) [AFJ98582.1]
GT56
  ES15_3692 (WecF) [AFK01266.1]
GT60
  ES15_2830 [AFK00404.1]
GT107+GT107
  ES15_3329 (KpsC) [AFK00903.1]
GT112
  ES15_2241 [AFJ99814.1]
GT119
  ES15_2765 (RodA) [AFK00339.1]
  ES15_3233 (FtsW) [AFK00807.1]
GT120
  ES15_3691 (WzyE) [AFK01265.1]
GTnc
  ES15_1682 [AFJ99255.1]
PL22
  ES15_0720 [AFJ98293.1]
CE8
  ES15_2669 [AFK00243.1]
CE9
  ES15_2743 (NagA) [AFK00317.1]
CE11
  ES15_3226 [AFK00800.1]
CBM34+GH13
  ES15_2983 (Malz3) [AFK00557.1]
CBM48+GH13
  ES15_0241 (GlgX) [AFJ97814.1]
CBM50
  ES15_1583 [AFJ99156.1]
  ES15_0715 [AFJ98288.1]
  ES15_0808 (NlpD) [AFJ98381.1]
  ES15_1598 [AFJ99171.1]
CBMnc+GH13
  ES15_0240 (GlgB) [AFJ97813.1]